Pathway: Oxidative phosphorylation - Intestinibacillus sp. NTUH-41-i26
KEGG pathway int00190
Organism: Intestinibacillus sp. NTUH-41-i26 (Prokaryotes > Bacteria > Clostridia > Intestinibacillus)
The steps and any description are KEGG's general ones. This genome's genes are matched to them by orthology.
Class: Metabolism > Energy metabolism

Reactions
- Succinate + Quinone => Fumarate + Hydroquinone. Quinone + Succinate <=> Hydroquinone + Fumarate (R02164, EC 1.3.5.1). Catalysed by succinate dehydrogenase flavoprotein subunit: RX717_13070.
- Ubiquinone + NADH + H+ => Ubiquinol + NAD+. Ubiquinone + NADH + H+ + 4 H+ <=> Ubiquinol + NAD+ + 4 H+ (R11945, EC 7.1.1.2). Catalysed by NADH-quinone oxidoreductase subunit G: RX717_04870.

Other genes on the map
- atpA (RX717_09320): F0F1 ATP synthase subunit alpha [K02111; EC 7.1.2.2, 7.2.2.1]
- atpD (RX717_09310): F0F1 ATP synthase subunit beta [K02112; EC 7.1.2.2, 7.2.2.1]
- atpG (RX717_09315): ATP synthase F1 subunit gamma [K02115]
- atpH (RX717_09325): ATP synthase F1 subunit delta [K02113]
- atpC (RX717_09305): ATP synthase F1 subunit epsilon [K02114]
- RX717_09340: FoF1 ATP synthase subunit a [K02108]
- atpF (RX717_09330): F0F1 ATP synthase subunit B [K02109]
- atpE (RX717_09335): ATP synthase F0 subunit C [K02110]
- RX717_00775: inorganic diphosphatase [K01507; EC 3.6.1.1]
- ppk1 (RX717_00770): polyphosphate kinase 1 [K00937; EC 2.7.4.1]

Modules complete in this genome
- F-type ATPase, prokaryotes and chloroplasts (M00157)
